AGORA2 Enterococcus asini ATCC 700915: Pentose phosphate pathway
Organism: Enterococcus asini ATCC 700915
23 reactions and 28 genes.

- ATP + 2-deoxy-D-ribose → 2-deoxy-D-ribose 5-phosphate(2-) + ADP + H+ in the cytosol. Deoxyribokinase (EC 2.7.1.15), encoded by g.30358.CDS.1499.
- 2-deoxy-D-ribose 5-phosphate(2-) ⇌ Acetaldehyde + Glyceraldehyde 3-phosphate in the cytosol. 2-Deoxy-D-ribose-5-phosphate acetaldehyde-lyase (EC 4.1.2.4), encoded by g.30358.CDS.1572 or g.30358.CDS.649 or g.30358.CDS.551.
- 2-Dehydro-3-deoxy-D-gluconate 6-phosphate ⇌ Glyceraldehyde 3-phosphate + Pyruvate in the cytosol. 2-dehydro-3-deoxy-D-gluconate-6-phosphate (EC 4.1.2.14), encoded by 1158606.4.2228_1.peg or 1158606.4.478_1.peg.
- Glyceraldehyde 3-phosphate + Sedoheptulose 7-phosphate ⇌ D-Erythrose 4-phosphate + D-Fructose 6-phosphate in the cytosol. Transaldolase (EC 2.2.1.2), encoded by 1158606.4.690_41.peg.
- Sedoheptulose 1,7-bisphosphate ⇌ Dihydroxyacetone phosphate + D-Erythrose 4-phosphate in the cytosol. Sedoheptulose 1,7-bisphosphate D-glyceraldehyde-3-phosphate-lyase (EC 4.1.2.13), encoded by g.30358.CDS.699 or g.30358.CDS.283.
- D-Erythrose 4-phosphate + D-xylulose 5-phosphate(2-) ⇌ D-Fructose 6-phosphate + Glyceraldehyde 3-phosphate in the cytosol. Transketolase (EC 2.2.1.1), encoded by 1158606.4.2309_42.peg.
- alpha-D-Ribose 5-phosphate + D-xylulose 5-phosphate(2-) ⇌ Glyceraldehyde 3-phosphate + Sedoheptulose 7-phosphate in the cytosol. Transketolase (EC 2.2.1.1), encoded by 1158606.4.2309_42.peg.
- ATP + Sedoheptulose 7-phosphate → ADP + H+ + Sedoheptulose 1,7-bisphosphate in the cytosol. ATPSedoheptulose 7-phosphate 1-phosphotransferase (EC 2.7.1.11), encoded by g.30358.CDS.660 or g.30358.CDS.1773.
- 2-Deoxy-D-ribose 1-phosphate ⇌ 2-deoxy-D-ribose 5-phosphate(2-) in the cytosol. 2-Deoxy-D-Ribose 1-Phosphate 1, 5-Phosphomutase Ec:5.4.2.7, encoded by g.30358.CDS.427.
- beta-D-glucose 6-phosphate + NADP+ ⇌ 6-phospho-D-glucono-1,5-lactone + H+ + NADPH in the cytosol. beta-D-Glucose-6-phosphateNADP+ 1-oxoreductase (EC 1.1.1.49), encoded by 1158606.4.1569_46.peg.
- 6-phospho-D-glucono-1,5-lactone + H2O → 6-Phospho-D-gluconate + H+ in the cytosol. 6-Phosphogluconolactonase (EC 3.1.1.31), encoded by 1158606.4.460_32.peg.
- 6-Phospho-D-gluconate + NADP+ → CO2 + NADPH + D-ribulose 5-phosphate(2-) in the cytosol. Phosphogluconate Dehydrogenase (EC 1.1.1.351, 1.1.1.44), encoded by 1158606.4.3_18.peg or 1158606.4.339_18.peg.
- D-ribulose 5-phosphate(2-) ⇌ D-xylulose 5-phosphate(2-) in the cytosol. Ribulose 5-Phosphate 3-Epimerase (EC 5.1.3.1), encoded by g.30358.CDS.320 or g.30358.CDS.1279.
- alpha-D-Ribose 5-phosphate ⇌ D-ribulose 5-phosphate(2-) in the cytosol. Ribose-5-Phosphate Isomerase (EC 5.3.1.6), encoded by 1158606.4.876_39.peg.
- D-Glucose 6-phosphate + NADP+ → 6-phospho-D-glucono-1,5-lactone + H+ + NADPH in the cytosol. glucose 6-phosphate dehydrogenase, encoded by 1158606.4.1569_46.peg.
- ATP + D-gluconate → 6-Phospho-D-gluconate + ADP + H+ in the cytosol. gluconokinase (EC 2.7.1.12), encoded by g.30358.CDS.612 or g.30358.CDS.612.
- beta D-glucose + NAD+ ⇌ Gluconolactone + H+ + NADH in the cytosol. beta-D-Glucose:NAD+ 1-oxoreductase (EC 1.1.1.47), encoded by 1158606.4.1264_16.peg or 1158606.4.1265_16.peg.
- beta D-glucose + NADP+ ⇌ Gluconolactone + H+ + NADPH in the cytosol. beta-D-Glucose:NADP+ 1-oxoreductase (EC 1.1.1.47), encoded by 1158606.4.1264_16.peg or 1158606.4.1265_16.peg.
- alpha-D-Ribose 1-phosphate ⇌ alpha-D-Ribose 5-phosphate in the cytosol. Phosphopentomutase (EC 5.4.2.-, 5.4.2.2, 5.4.2.7), encoded by g.30358.CDS.427 or g.30358.CDS.286.
- ATP + alpha-D-Ribose 5-phosphate ⇌ AMP + H+ + 5-Phospho-alpha-D-ribose 1-diphosphate in the cytosol. Phosphoribosylpyrophosphate Synthetase (EC 2.7.6.1), encoded by g.30358.CDS.222 or g.30358.CDS.601.
- ATP + D-ribose → ADP + H+ + alpha-D-Ribose 5-phosphate in the cytosol. Ribokinase (EC 2.7.1.15), encoded by g.30358.CDS.1499.
- ATP + D-ribulose → ADP + H+ + D-ribulose 5-phosphate(2-) in the cytosol. D-Ribulokinase (EC 2.7.1.47), encoded by g.30358.CDS.410.
- ATP + D-xylulose → ADP + H+ + D-xylulose 5-phosphate(2-) in the cytosol. Xylulokinase (EC 2.7.1.17), encoded by g.30358.CDS.478.